TCA cycle in Mycoplasma mycoides sub capri GM12

Genome GCF_000023685.1 (Mycoplasmota); 1 of 16 orthologous groups present.

- Mdh, Malate dehydrogenase (COG0039; EC 1.1.1.37): MMCAP2_RS02355 (WP_020862782.1, 318 aa)
  (S)-malate + NAD(+) = oxaloacetate + NADH + H(+)
Not found in this genome: GltA (COG0372), AcnA (COG1048), AcnB (COG1049), Icd (COG0538), IcdM (COG2838), LeuB (COG0473), SucA (COG0567), SucD (COG0074), SucC (COG0045), SdhA (COG1053), SdhB/FrdB (COG0479), TtdA (COG1951), FumA (COG1838), FumC (COG0114), AllD (COG2055)
